# Amino acid metabolism > degradation > aromatic amino acid > tyrosine > maleylacetoacetate isomerase

Organism: Ananas comosus
Source: MapMan bin assignment (PLAZA 5.0)

Genes assigned to this bin (2):
- Aco024386
- Aco008013

Identifier: 4.2.8.4.3
Parent bin: Amino acid metabolism > degradation > aromatic amino acid > tyrosine
